acetaldehyde biosynthesis I

Organism: Zea mays Ky21
Source: MaizeGDB_E2P2_Ky21 E2P2 pathway table (computationally predicted pathway/genome database)

Reaction steps:
1. ethanol + NAD+ <=> acetaldehyde + NADH + H+ (EC 1.1.1.1; ALCOHOL-DEHYDROG-RXN)
   enzyme: alcohol dehydrogenase, encoded by Zm00031ab007180, Zm00031ab007190, Zm00031ab027560, Zm00031ab027570, Zm00031ab058910, Zm00031ab174910, Zm00031ab192720, Zm00031ab269640

Genes (8): Zm00031ab007180, Zm00031ab007190, Zm00031ab027560, Zm00031ab027570, Zm00031ab058910, Zm00031ab174910, Zm00031ab192720, Zm00031ab269640

Identifier: PWY-6333
Synonyms: anoxic acetaldehyde biosynthesis; flooding related acetaldehyde biosynthesis
Pathway class: Acetaldehyde Biosynthesis
Linked pathways: pyruvate -> glycolysis I (from glucose 6-phosphate)
Evidence in the reference record: experimental
References: PMID 12857811

Summary (from the reference record of this pathway):
Acetaldehyde is one of the products that are released by plants into the atmosphere. This compound is reactive and of immense interest to atmospheric chemists, who are not able to account for large amounts of biogenic acetaldehyde [PMID 19538397]. This pathway describes the biosynthesis of acetaldehyde under flooding conditions. Under these conditions acetaldehyde is primarily emmited from the roots. One source of acetaldehyde is ethanol, which is produced under anoxic conditions. The ethanol is reduced to acetaldehyde by alcohol dehydrogenase enzymes. Another source for acetaldehyde is pyruvate. The roots use glycosis as the main source of ATP under flooding, resulting in pyruvate formation. The pyruvate is decarboxylated by the pyruvate decarboxylase (PDC) to form acetaldehyde. Pyruvic decarboxylase (PDC) is essential for the survival of plants under anaerobic conditions [PMID 8806407]. Sequence comparison of cis-regulating signals of acetaldehyde dehydrogenase (adh) from different species such as Nicotiana tabacum, Pisum sativum and Zea mays showed that a short stretch of the promoter region may be involved in the anaerobic regulation of plant adh genes [PMID 3309331].
